Organism: Stappia sediminis. Proteins placed by automatic annotation (unreviewed entries).

Sub-pathway: UDP-N-acetyl-alpha-D-glucosamine from N-acetyl-alpha-D-glucosamine 1-phosphate
Step 1 of 1: UDP-N-acetylglucosamine diphosphorylase (EC 2.7.7.23); glucosamine-1-phosphate N-acetyltransferase (EC 2.3.1.157). Genes: glmU (GR183_19850, A0A7X3S9T2)
  N-acetyl-alpha-D-glucosamine 1-phosphate + UTP + H(+) = UDP-N-acetyl-alpha-D-glucosamine + diphosphate [RHEA:13509]
  alpha-D-glucosamine 1-phosphate + acetyl-CoA = N-acetyl-alpha-D-glucosamine 1-phosphate + CoA + H(+) [RHEA:13725]

Pathway: UDP-N-acetyl-alpha-D-glucosamine biosynthesis (nucleotide-sugar biosynthesis) in Stappia sediminis.
